Organism: Lujinxingia vulgaris. Proteins placed by automatic annotation (unreviewed entries).

Sub-pathway: N(2)-acetyl-L-ornithine from L-glutamate
Step 2 of 4: acetylglutamate kinase (EC 2.7.2.8). Genes: FRC98_05150 (A0A5C6X8R9)
  N-acetyl-L-glutamate + ATP = N-acetyl-L-glutamyl 5-phosphate + ADP [RHEA:14629]
Step 3 of 4: N-acetyl-gamma-glutamyl-phosphate reductase (EC 1.2.1.38). Genes: argC (FRC98_05145, A0A5C6X8Y4)
  N-acetyl-L-glutamate 5-semialdehyde + phosphate + NADP(+) = N-acetyl-L-glutamyl 5-phosphate + NADPH + H(+) [RHEA:21588]
Step 4 of 4: acetylornithine transaminase (EC 2.6.1.11). Genes: argD (FRC98_02060, A0A5C6XBC4)
  N(2)-acetyl-L-ornithine + 2-oxoglutarate = N-acetyl-L-glutamate 5-semialdehyde + L-glutamate [RHEA:18049]

Sub-pathway: carbamoyl phosphate from bicarbonate
Step 1 of 1: carbamoyl-phosphate synthase (glutamine-hydrolyzing) (EC 6.3.5.5). Genes: carA (FRC98_09160, A0A5C6XG84)
  hydrogencarbonate + L-glutamine + 2 ATP + H2O = carbamoyl phosphate + L-glutamate + 2 ADP + phosphate + 2 H(+) [RHEA:18633]
  L-glutamine + H2O = L-glutamate + NH4(+) [RHEA:15889]
Step 1 of 1: carbamoyl-phosphate synthase (glutamine-hydrolyzing) (EC 6.3.5.5); carbamoyl-phosphate synthase (ammonia) (EC 6.3.4.16). Genes: carB (FRC98_07870, A0A5C6X8B9)
  hydrogencarbonate + L-glutamine + 2 ATP + H2O = carbamoyl phosphate + L-glutamate + 2 ADP + phosphate + 2 H(+) [RHEA:18633]
  hydrogencarbonate + NH4(+) + 2 ATP = carbamoyl phosphate + 2 ADP + phosphate + 2 H(+) [RHEA:18029]

Sub-pathway: L-arginine from L-ornithine and carbamoyl phosphate
Step 3 of 3: argininosuccinate lyase (EC 4.3.2.1). Genes: argH (FRC98_05140, A0A5C6XJB5)
  2-(N(omega)-L-arginino)succinate = fumarate + L-arginine [RHEA:24020]

Not placed at a step:
Member: N-acetylornithine carbamoyltransferase (EC 2.1.3.9). Genes: argF' (FRC98_05175, A0A5C6XL13)
  N(2)-acetyl-L-ornithine + carbamoyl phosphate = N(2)-acetyl-L-citrulline + phosphate + H(+) [RHEA:18609]
Member. Genes: argE' (FRC98_05165, A0A5C6XHG2)
  N(2)-acetyl-L-citrulline + H2O = L-citrulline + acetate [RHEA:61092]
Other members. Genes: FRC98_05170 (A0A5C6XAA7)

Pathway: L-arginine biosynthesis (amino-acid biosynthesis) in Lujinxingia vulgaris.
